MapMan bin: Vesicle trafficking > post-Golgi trafficking > clathrin coated vesicle (CCV) machinery > CCV accessory factor activities > regulatory protein (MTV1)
Species: Digitaria exilis
Database: MapMan bin assignment (PLAZA 5.0)
Identifier: 22.3.1.8.3
Parent bin: Vesicle trafficking > post-Golgi trafficking > clathrin coated vesicle (CCV) machinery > CCV accessory factor activities

Genes assigned to this bin (2):
- Dexi5A01G0000680
- Dexi5B01G0000660
